Organism: Micromonas commoda
Source: MapMan bin assignment (PLAZA 5.0)

Cargo-receptor (2):
MCO05G026, MCO15G120

Cargo-receptor docking complex (2):
MCO04G191, MCO15G241

Receptor monoubiquitination (1):
MCO09G554

Receptor polyubiquitination (2):
MCO12G124, MCO16G131

Receptor export (2):
MCO03G543, MCO13G338

MapMan bin: Protein translocation > peroxisome > importomer translocation system
Identifier: 23.4.1
Parent bin: Protein translocation > peroxisome
Child terms with annotated genes: Protein translocation > peroxisome > importomer translocation system > cargo-receptor system (2); Protein translocation > peroxisome > importomer translocation system > cargo-receptor docking complex (2); Protein translocation > peroxisome > importomer translocation system > receptor monoubiquitination system (1); Protein translocation > peroxisome > importomer translocation system > receptor polyubiquitination system (2); Protein translocation > peroxisome > importomer translocation system > receptor export system (2)
